superpathway of pyrimidine ribonucleotides de novo biosynthesis

Organism: Oryza rufipogon
Source: OrufipogonCyc enzyme list, placed on PMN pathways by enzyme name (computationally predicted pathway/genome database)

Reactions in order:
[UMP biosynthesis I]
1. 2 ATP + L-glutamine + hydrogen carbonate + H2O => L-glutamate + carbamoyl phosphate + 2 ADP + phosphate + 2 H+ (EC 6.3.5.5; CARBPSYN-RXN)
   enzyme: carbamoyl phosphate synthetase, encoded by ORUFI02G31240, ORUFI01G22550
2. L-aspartate + carbamoyl phosphate => H+ + N-carbamoyl-L-aspartate + phosphate (EC 2.1.3.2; ASPCARBTRANS-RXN)
   enzyme: aspartate carbamoyltransferase, encoded by ORUFI08G08800
3. H+ + N-carbamoyl-L-aspartate => (S)-dihydroorotate + H2O (EC 3.5.2.3; DIHYDROOROT-RXN)
   enzyme: dihydroorotase, encoded by ORUFI01G33840
4. an electron-transfer quinone + (S)-dihydroorotate [in] => an electron-transfer quinol + orotate [in] (EC 1.3.5.2; DIHYDROOROTATE-DEHYDROGENASE-RXN; location: inner membrane (sensu Gram-negative Bacteria))
   enzyme: dihydroorotate dehydrogenase, encoded by ORUFI04G31240
5. 5-phospho-α-D-ribose 1-diphosphate + orotate => orotidine 5'-phosphate + diphosphate (EC 2.4.2.10; OROPRIBTRANS-RXN)
   enzyme: orotate phosphoribosyltransferase, encoded by ORUFI01G47450
6. orotidine 5'-phosphate + H+ => UMP + CO2 (EC 4.1.1.23; OROTPDECARB-RXN)
   enzyme: orotidine-5'-phosphate decarboxylase, encoded by ORUFI01G47450
[UTP and CTP de novo biosynthesis]
7. ATP + UMP => ADP + UDP (EC 2.7.4.22, 2.7.4.14; RXN-12002)
   enzyme: UMP kinase, encoded by ORUFI06G06800, ORUFI04G00290, ORUFI04G12740, ORUFI02G36160, ORUFI07G23850, ORUFI01G48480, ORUFI06G00630
8. ATP + UDP => ADP + UTP (EC 2.7.4.6; UDPKIN-RXN)
   no enzyme is linked to this step in the database
9. ATP + UTP + L-glutamine + H2O => 2 H+ + ADP + phosphate + CTP + L-glutamate (EC 6.3.4.2; CTPSYN-RXN)
   enzyme: CTP synthetase, encoded by ORUFI12G17220, ORUFI01G25600, ORUFI01G27860, ORUFI05G28210, ORUFI05G28280, ORUFI05G28490

Genes (19): ORUFI02G31240, ORUFI01G22550, ORUFI08G08800, ORUFI01G33840, ORUFI04G31240, ORUFI01G47450, ORUFI06G06800, ORUFI04G00290, ORUFI04G12740, ORUFI02G36160, ORUFI07G23850, ORUFI01G48480, ORUFI06G00630, ORUFI12G17220, ORUFI01G25600, ORUFI01G27860, ORUFI05G28210, ORUFI05G28280, ORUFI05G28490

Identifier: PWY0-162
Synonyms: pyrimidine biosynthesis
Pathway class: Pyrimidine Ribonucleotide De Novo Biosynthesis
Part of: superpathway of pyrimidine deoxyribonucleotides de novo biosynthesis
Sub-pathways: UTP and CTP de novo biosynthesis; UMP biosynthesis I
Linked pathways: L-glutamine -> L-glutamine biosynthesis I; L-aspartate -> L-aspartate biosynthesis; CTP -> UTP and CTP dephosphorylation I -> pyrimidine deoxyribonucleotides de novo biosynthesis I
Evidence in the reference record: computational

Summary (from the reference record of this pathway):
General Background Pyrimidine and purine nucleoside triphosphates are the activated precursors of DNA and RNA. The pyrimidine deoxyribonucleoside triphosphates dCTP and dTTP are incorporated into DNA while the ribonucleoside triphosphates CTP and UTP are incorporated into RNA. In addition, their diphosphates form activated derivatives of other molecules, such as UDP-α-D-glucose, CMP-3-deoxy-β-D-manno-octulosonate and dTDP-α-D-fucopyranose, for use in biosynthesis of polysaccharides, glycoproteins and phospholipids [PMID 9576794, 12369616, 16024685, 16669783]. In addition to de novo biosynthesis, salvage pathways reutilize exogenous free bases and nucleosides and some of the resulting pyrimidine nucleotides can enter the de novo biosynthesis pathways (see pyrimidine ribonucleosides salvage I, pyrimidine nucleobases salvage I and pyrimidine deoxyribonucleosides salvage). The de novo biosynthetic pathways consume relatively large amounts of high energy phosphate and reducing power, and thus organisms prefer to use salvage pathways when possible. However, the de novo biosynthetic pathways are necessary when exogenous precursors are limiting. In order to conserve resources, the de novo pathways are regulated both by allosteric enzymes and at the gene expression level. These essential, evolutionarily conserved biosynthetic and salvage pathways are found in both prokaryotes and eukaryotes. The pyrimidine nucleotide de novo biosynthetic pathway derives in part from the central metabolic precursors oxaloacetate and D-ribose 5-phosphate. L-aspartate, a precursor of pyrimidine ribonucleotides, is derived from oxaloacetate, which is generated in the TCA cycle. About This Pathway The de novo biosynthesis of UMP appears to be one of the most ancient biochemical pathways as it is evolutionary conserved in all species. The pathway converts hydrogencarbonate, L-glutamine, L-aspartate and 5-phospho-α-D-ribose 1-diphosphate (PRPP) to UMP (UMP), a pyrimidine nucleotide that can be subsequently converted to all other pyrimidine nucleotides. The enzyme UMP kinase catalyzes the phosphorylation of UMP to form UDP. The eukaryotic enzyme also catalyzes the phosphorylation of CMP to CDP, and was thus named UMP/CMP kinase [PMID 15604701]. The penultimate enzyme in this pathway, nucleoside diphosphate kinase (NDK), catalyzes a reaction in which the terminal phosphate of a nucleoside triphosphate is transferred to a nucleoside diphosphate - in this case, the transfer of a phosphate from the purine ATP to the pyrimidine UDP, forming UTP. The enzyme has a broad substrate specificity, and is involved in the biosynthesis of several nucleoside-triphosphates, including formation of CTP from CDP. Interconversion between thymidine and cytidine nucleotides is possible only at the level of nucleoside triphosphates, by the glutamine (or ammonia)-dependent enzyme CTP synthase.
